Glycogen biosynthesis in Streptomyces chartreusis NRRL 3882

Class: Glycan biosynthesis. Proteins placed by automatic annotation (unreviewed entries).

Member: glucose-1-phosphate adenylyltransferase (EC 2.7.7.27). Genes: glgC_1 (SCNRRL3882_0920, A0A2N9B285)
  alpha-D-glucose 1-phosphate + ATP + H(+) = ADP-alpha-D-glucose + diphosphate [RHEA:12120]
Member: maltokinase (EC 2.7.1.175). Genes: mak_1 (SCNRRL3882_0396, A0A2N9B0S3), mak_2 (SCNRRL3882_2414, A0A2N9B6H0)
  D-maltose + ATP = alpha-maltose 1-phosphate + ADP + H(+) [RHEA:31915]
Other members. Genes: glgB_1 (SCNRRL3882_0397, A0A2N9B0S0), glgB_2 (SCNRRL3882_2415, A0A2N9B6H6)
